# Carbapenem biosynthesis - Acinetobacter haemolyticus
KEGG pathway ahl00332
Organism: Acinetobacter haemolyticus (Prokaryotes > Bacteria > other Gammaproteobacteria > Acinetobacter)
Derived from the reference map by orthology, which does not show that the pathway is active here.
Class: Metabolism > Biosynthesis of other secondary metabolites

Carbapenems are broad-spectrum beta-lactam antibiotics, which are often considered as the antibiotics of last resort. A naturally occurring carbapenem, thienamycin, was first discovered in Streptomyces cattleya. This diagram shows how a simple carbapenem, carbapenem-3-carboxylate, is synthesized from malonyl-CoA and pyrroline-5-carboxylate. For structurally complex carbapenems, such as thienamycin, olivanic acid, epi-thienamycin and carbapenems of the OA-6129 group, uncertainty remains about the mechanism and timing for the inversion of the C-5 carbapenam bridgehead, the desaturation of the C-2/C-3 bond and the attachment of the C-2 and C-6 side chains.

Reactions
- L-Glutamate => L-Glutamyl 5-phosphate. ATP + L-Glutamate <=> ADP + L-Glutamyl 5-phosphate (R00239, EC 2.7.2.11). Catalysed by glutamate 5-kinase: AHTJS_05025.
- L-Glutamyl 5-phosphate => L-Glutamate 5-semialdehyde. L-Glutamate 5-semialdehyde + Orthophosphate + NADP+ <=> L-Glutamyl 5-phosphate + NADPH + H+ (R03313, EC 1.2.1.41). Catalysed by glutamate-5-semialdehyde dehydrogenase: AHTJS_02530.
